# Pantothenate and CoA biosynthesis - Serratia inhibens
KEGG pathway sply00770
Organism: Serratia inhibens (Prokaryotes > Bacteria > Enterobacteria > Serratia)
Projected from a reference pathway through KEGG orthologs, so not all of it need apply to this organism.
Class: Metabolism > Metabolism of cofactors and vitamins

[Pantothenate biosynthesis, valine/L-aspartate => pantothenate (module M00119, complete in this genome)]
1) L-Valine <=> 3-Methyl-2-oxobutanoic acid. L-Valine + 2-Oxoglutarate <=> 3-Methyl-2-oxobutanoic acid + L-Glutamate (R01214, EC 2.6.1.42). Catalysed by branched-chain amino acid aminotransferase: ilvE (Q5A_024675).
2) 3-Methyl-2-oxobutanoic acid => 2-Dehydropantoate. 5,10-Methylenetetrahydrofolate + 3-Methyl-2-oxobutanoic acid + H2O <=> Tetrahydrofolate + 2-Dehydropantoate (R01226, EC 2.1.2.11). Catalysed by 3-methyl-2-oxobutanoate hydroxymethyltransferase: panB (Q5A_021145).
3) 2-Dehydropantoate <=> (R)-Pantoate. (R)-Pantoate + NADP+ <=> 2-Dehydropantoate + NADPH + H+ (R02472, EC 1.1.1.169). Catalysed by 2-dehydropantoate 2-reductase: panE (Q5A_004910), Q5A_016250.
4) New starting compound: L-Aspartate => beta-Alanine. L-Aspartate <=> beta-Alanine + CO2 (R00489, EC 4.1.1.11). Catalysed by aspartate 1-decarboxylase: panD (Q5A_021155); tyrosine decarboxylase / aspartate 1-decarboxylase: ddc_3 (Q5A_021830).
5) (R)-Pantoate + beta-Alanine => Pantothenate. ATP + (R)-Pantoate + beta-Alanine <=> AMP + Diphosphate + Pantothenate (R02473, EC 6.3.2.1). Catalysed by pantoate--beta-alanine ligase: panC (Q5A_021150).

[Coenzyme A biosynthesis, pantothenate => CoA (module M00120, complete in this genome)]
1) Pantothenate => D-4'-Phosphopantothenate. ATP + Pantothenate <=> ADP + D-4'-Phosphopantothenate (R03018, EC 2.7.1.33). Catalysed by type I pantothenate kinase: coaA (Q5A_001250).
2) D-4'-Phosphopantothenate => (R)-4'-Phosphopantothenoyl-L-cysteine. CTP + D-4'-Phosphopantothenate + L-Cysteine <=> CMP + Diphosphate + (R)-4'-Phosphopantothenoyl-L-cysteine (R04231, EC 6.3.2.5). Catalysed by phosphopantothenoylcysteine decarboxylase / phosphopantothenate---cysteine ligase: coaBC (Q5A_025160).
3) (R)-4'-Phosphopantothenoyl-L-cysteine => Pantetheine 4'-phosphate. (R)-4'-Phosphopantothenoyl-L-cysteine <=> Pantetheine 4'-phosphate + CO2 (R03269, EC 4.1.1.36). Catalysed by phosphopantothenoylcysteine decarboxylase / phosphopantothenate---cysteine ligase: coaBC.
4) Pantetheine 4'-phosphate <=> Dephospho-CoA. ATP + Pantetheine 4'-phosphate <=> Diphosphate + Dephospho-CoA (R03035, EC 2.7.7.3). Catalysed by pantetheine-phosphate adenylyltransferase: coaD (Q5A_025135).
5) Dephospho-CoA => CoA. ATP + Dephospho-CoA <=> ADP + CoA (R00130, EC 2.7.1.24). Catalysed by dephospho-CoA kinase: coaE (Q5A_003365).

[Further reactions]
  Pantetheine 4'-phosphate <=> Dephospho-CoA. Dephospho-CoA + H2O <=> Pantetheine 4'-phosphate + AMP (R03036, EC 3.6.1.9). Catalysed by nucleoside triphosphate diphosphatase: mazG (Q5A_003495).
  CoA + Apo-[acyl-carrier protein] => Acyl-carrier protein + Adenosine 3',5'-bisphosphate. CoA + Apo-[acyl-carrier protein] <=> Adenosine 3',5'-bisphosphate + Acyl-carrier protein (R01625, EC 2.7.8.7). Catalysed by holo-[acyl-carrier protein] synthase: acpS (Q5A_019335); enterobactin synthetase component D / holo-[acyl-carrier protein] synthase: entD (Q5A_016630).
  Acyl-carrier protein => Pantetheine 4'-phosphate + Apo-[acyl-carrier protein]. Acyl-carrier protein + H2O <=> Pantetheine 4'-phosphate + Apo-[acyl-carrier protein] (R01623, EC 3.1.4.14). Catalysed by acyl carrier protein phosphodiesterase: acpH (Q5A_004810).
  Pyruvate => (S)-2-Acetolactate. (S)-2-Acetolactate + CO2 <=> 2 Pyruvate (R00226, EC 2.2.1.6). Catalysed by acetolactate synthase I/II/III large subunit: ilvB_1 (Q5A_003165), ilvI (Q5A_003235), ilvG_1 (Q5A_008450), budB_1 (Q5A_017425), budB_2 (Q5A_018165), ilvB_2 (Q5A_020965), ilvG_2 (Q5A_024685); acetolactate synthase I/III small subunit: ilvN (Q5A_003160), ilvH (Q5A_003240); acetolactate synthase II small subunit: ilvM (Q5A_024680).
  (S)-2-Acetolactate => (R)-2,3-Dihydroxy-3-methylbutanoate. (R)-2,3-Dihydroxy-3-methylbutanoate + NADP+ <=> (S)-2-Acetolactate + NADPH + H+ (R04439, EC 1.1.1.86). Catalysed by ketol-acid reductoisomerase: ilvC (Q5A_024650).
  (R)-2,3-Dihydroxy-3-methylbutanoate => 3-Methyl-2-oxobutanoic acid. (R)-2,3-Dihydroxy-3-methylbutanoate <=> 3-Methyl-2-oxobutanoic acid + H2O (R04441, EC 4.2.1.9). Catalysed by dihydroxy-acid dehydratase: ilvD (Q5A_024670).
  3-Ureidopropionate => beta-Alanine. 3-Ureidopropionate + H2O <=> beta-Alanine + CO2 + Ammonia (R00905, EC 3.5.1.6). Catalysed by beta-ureidopropionase / N-carbamoyl-L-amino-acid hydrolase: amaB (Q5A_013435).
  Pantetheine => Pantetheine 4'-phosphate. ATP + Pantetheine <=> ADP + Pantetheine 4'-phosphate (R02971, EC 2.7.1.33). Catalysed by type I pantothenate kinase: coaA.
  N-((R)-Pantothenoyl)-L-cysteine => (R)-4'-Phosphopantothenoyl-L-cysteine. ATP + N-((R)-Pantothenoyl)-L-cysteine <=> ADP + (R)-4'-Phosphopantothenoyl-L-cysteine (R04391, EC 2.7.1.33). Catalysed by type I pantothenate kinase: coaA.

[Modules complete in this genome]
  Valine/isoleucine biosynthesis, pyruvate => valine / 2-oxobutanoate => isoleucine (M00019)
  Pantothenate biosynthesis, valine/L-aspartate => pantothenate (M00119)
  Coenzyme A biosynthesis, pantothenate => CoA (M00120)
